Organism: Aceticella autotrophica 3443-3Ac, genome GCF_017357865.1 (Clostridia); 7 of 12 orthologous groups of one pathway present.

- ribA, GTP cyclohydrolase II (COG0807; EC 3.5.4.25): ACETAC_RS00100 (WP_284680081.1, 396 aa)
- RibD1, Diaminohydroxyphosphoribosylaminopyrimidine deaminase (COG0117; EC 3.5.4.26): ACETAC_RS00090 (WP_284681012.1, 362 aa)
- RibD2, 5-amino-6-(5-phosphoribosylamino)uracil reductase (COG1985; EC 1.1.1.193): ACETAC_RS00090 (WP_284681012.1, 362 aa)
- RibB, 3,4-dihydroxy-2-butanone 4-phosphate synthase (COG0108; EC 4.1.99.12): ACETAC_RS00100 (WP_284680081.1, 396 aa)
- RibE, 6,7-dimethyl-8-ribityllumazine synthase (COG0054; EC 2.5.1.78): ACETAC_RS00105 (WP_284680082.1, 154 aa)
- RibC, Riboflavin synthase (COG0307; EC 2.5.1.9): ACETAC_RS00095 (WP_284680080.1, 207 aa)
- RibF1, FAD synthase (COG0196; EC 2.7.7.2): ACETAC_RS05350 (WP_284681001.1, 310 aa)
Not found in this genome: gch3 (COG2429), ArfB (COG1402), RibCA (COG1731), RifK (COG1339), RibL (COG0615)

Pathway or system: Riboflavin/FAD biosynthesis.
